Phytohormone action > auxin > transport > auxin efflux transporter (PILS)
Hordeum vulgare, MapMan bin assignment (PLAZA 5.0)

Identifier: 11.2.4.2
Parent bin: Phytohormone action > auxin > transport

Genes assigned to this bin (7):
Horvu_MOREX_3H01G492000, Horvu_MOREX_3H01G703200, Horvu_MOREX_4H01G272800, Horvu_MOREX_4H01G489300, Horvu_MOREX_5H01G427900, Horvu_MOREX_5H01G521700, Horvu_MOREX_6H01G610000
